Path2Models BMID000000140652: Starch and sucrose metabolism
Organism: Dickeya zeae (strain Ech1591)
29 reactions and 36 genes.
The model assigns no subsystems; reactions are grouped by the KEGG pathway of their KEGG reaction, so a group may be only a fragment of its pathway. Arrows are two-way because the pipeline did not curate directions.

1. alpha-D-Glucose 6-phosphate ketol-isomerase, EC 5.3.1.9
   beta-D-fructofuranose 6-phosphate(2-) ⇌ alpha-D-glucose 6-phosphate(2-)  (intracellular)
   Genes: pgi or MetaCyc_GJ85_389_MONOMER

2. alpha-D-Glucose 1-phosphate 1,6-phosphomutase, EC 5.4.2.10, 5.4.2.2, 5.4.2.5, 5.4.2.6, 5.4.2.8
   alpha-D-glucose 6-phosphate(2-) ⇌ alpha-D-glucose 1-phosphate(2-)  (intracellular)
   Genes: pgm or MetaCyc_GJ85_2994_MONOMER

3. UTP:alpha-D-glucose-1-phosphate uridylyltransferase, EC 2.7.7.9
   H(+) + diphosphate(3-) + UDP-D-glucose(2-) ⇌ H(+) + UTP (3-) + alpha-D-glucose 1-phosphate(2-)  (intracellular)
   Genes: galU or DD1591_RS14115 or MetaCyc_GJ85_2253_MONOMER or MetaCyc_GJ85_2907_MONOMER

4. UDP-glucose glucophosphohydrolase, EC 3.6.1.45, 3.6.1.8, 3.6.1.9
   H2O + UDP-D-glucose(2-) ⇌ 2 H(+) + UMP(2-) + alpha-D-glucose 1-phosphate(2-)  (intracellular)
   Genes: mazG

5. ATP:alpha-D-glucose-1-phosphate adenylyltransferase, EC 2.7.7.27
   H(+) + ATP + alpha-D-glucose 1-phosphate(2-) ⇌ diphosphate(3-) + ADP-D-glucose  (intracellular)
   Genes: glgC or MetaCyc_GJ85_236_MONOMER

6. ADP-glucose:1,4-alpha-D-glucan 4-alpha-D-glucosyltransferase, EC 2.4.1.21
   linear maltodextrin + ADP ⇌ ADP-D-glucose + linear maltodextrin  (intracellular)
   Genes: glgA

7. 1,4-alpha-D-Glucan:1,4-alpha-D-glucan 6-alpha-D-(1,4-alpha-D-glucano)-transferase, EC 2.4.1.18
   linear maltodextrin ⇌ starch  (intracellular)
   Genes: glgB

8. 1,4-alpha-D-Glucan:orthophosphate alpha-D-glucosyltransferase, EC 2.4.1.1
   linear maltodextrin + alpha-D-glucose 1-phosphate(2-) ⇌ starch + phosphate  (intracellular)
   Genes: glgP or malP

9. R09995
   alpha,alpha-trehalose ⇌ starch  (intracellular)
   Genes: glgX

10. 1,4-alpha-D-Glucan:1,4-alpha-D-glucan 4-alpha-D-glycosyltransferase, EC 2.4.1.25
   maltose ⇌ D-glucopyranose + linear maltodextrin  (intracellular)
   Genes: malQ or DD1591_RS08235

11. ATP:alpha-D-glucose 6-phosphotransferase, EC 2.7.1.1, 2.7.1.2
   H(+) + alpha-D-glucose 6-phosphate(2-) + ADP ⇌ ATP + alpha-D-glucose  (intracellular)
   Genes: glk

12. sucrose alpha-glucohydrolase, EC 3.2.1.20, 3.2.1.21, 3.2.1.22, 3.2.1.26, 3.2.1.48
   sucrose + H2O ⇌ beta-D-fructofuranose + alpha-D-glucose  (intracellular)
   Genes: DD1591_RS08235 or DD1591_RS18645

13. D-Glucoside glucohydrolase, EC 3.2.1.21
   H2O + D-glucoside ⇌ a primary alcohol + alpha-D-glucose  (intracellular)
   Genes: bglX or DD1591_RS12635

14. maltose glucohydrolase, EC 3.2.1.20
   maltose + H2O ⇌ 2 alpha-D-glucose  (intracellular)
   Genes: DD1591_RS08235 or malQ

15. alpha-D-Glucose 6-phosphate phosphohydrolase, EC 3.1.3.9
   H2O + alpha-D-glucose 6-phosphate(2-) ⇌ phosphate + alpha-D-glucose  (intracellular)
   Genes: glk

16. ATP:D-fructose 6-phosphotransferase, EC 2.7.1.1, 2.7.1.4
   H(+) + ADP + beta-D-fructofuranose 6-phosphate(2-) ⇌ beta-D-fructofuranose + ATP  (intracellular)
   Genes: mak or DD1591_RS18630 or MetaCyc_GJ85_3837_MONOMER

17. Sucrose 6-phosphate fructohydrolase, EC 3.2.1.26, 3.2.1.-
   H2O + Sucrose 6-phosphate ⇌ beta-D-fructofuranose + alpha-D-glucose 6-phosphate(2-)  (intracellular)
   Genes: DD1591_RS18645

18. Pectin pectylhydrolase, EC 3.1.1.11
   H2O + a pectin ⇌ methanol + Pectate  (intracellular)
   Genes: pemA or pemB

19. protein-Npi-phospho-L-histidine:sugar phosphotransferase, EC 2.7.1.69
   2 H(+) + Sucrose 6-phosphate + Protein histidine ⇌ sucrose + Protein N(pi)-phospho-L-histidine  (intracellular)
   Genes: DD1591_RS18640

20. R02780, EC 2.7.1.69
   2 H(+) + alpha,alpha-trehalose 6-phosphate(2-) + Protein histidine ⇌ alpha,alpha-trehalose + Protein N(pi)-phospho-L-histidine  (intracellular)
   Genes: crr

21. Protein-N(pai)-phosphohistidine:sugar N(pai)-phosphotransferase, EC 2.7.1.69
   2 H(+) + maltose 6'-phosphate(2-) + Protein histidine ⇌ maltose + Protein N(pi)-phospho-L-histidine  (intracellular)
   Genes: crr

22. sucrose-6F-phosphate phosphohydrolase, EC 3.1.3.24
   sucrose + phosphate ⇌ sucrose 6(F)-phosphate(2-) + H2O  (intracellular)
   Genes: MetaCyc_GJ85_3840_MONOMER

23. UDP-glucuronate 4-epimerase, EC 5.1.3.6
   UDP-alpha-D-galacturonate ⇌ UDP-alpha-D-glucuronate(3-)  (intracellular)
   Genes: DD1591_RS14125

24. UDP-glucose:NAD+ 6-oxidoreductase, EC 1.1.1.22
   H2O + UDP-D-glucose(2-) + 2 NAD(+) ⇌ 3 H(+) + 2 NADH(2-) + UDP-alpha-D-glucuronate(3-)  (intracellular)
   Genes: DD1591_RS14120 or MetaCyc_GJ85_2908_MONOMER

25. beta-D-Glucose 1-phosphate 1,6-phosphomutase, EC 5.4.2.6
   beta-D-glucose 1-phosphate(2-) ⇌ beta-D-glucose 6-phosphate(2-)  (intracellular)

26. 1,4-beta-D-Glucan glucohydrolase, EC 3.2.1.21
   H2O + Cellulose ⇌ beta-D-glucose + Cellulose  (intracellular)
   Genes: bglX or DD1591_RS12635

27. cellobiose glucohydrolase, EC 3.2.1.21
   H2O + cellobiose ⇌ 2 beta-D-glucose  (intracellular)
   Genes: bglX or DD1591_RS12635

28. 1,4-(1,3;1,4)-beta-D-Glucan 4-glucanohydrolase, EC 3.2.1.4, 3.2.1.91
   H2O + Cellulose ⇌ cellobiose + Cellulose  (intracellular)
   Genes: DD1591_RS07675 or DD1591_RS20270

29. UDP-glucose:glycogen 4-alpha-D-glucosyltransferase, EC 2.4.1.12
   UDP + Cellulose ⇌ UDP-D-glucose(2-) + Cellulose  (intracellular)
   Genes: bcsA